Pathway: Sesquiterpenoid and triterpenoid biosynthesis - Nocardia wallacei
KEGG pathway nwl00909
Organism: Nocardia wallacei (Prokaryotes > Bacteria > Actinomycetota > Nocardia)
Projected from a reference pathway through KEGG orthologs, so not all of it need apply to this organism.
Class: Metabolism > Metabolism of terpenoids and polyketides

Sesquiterpenoids (C15 terpenoids) are a group of terpenoids consisting of three isoprene units. They are derive from farnesyl diphosphate (FPP) and can be cyclized to produce various skeletal structures. Sesquiterpenoid biosynthesis begins with the loss of diphosphate from FPP under the action of sesquiterpene synthesis enzymes, generating an allylic cation that is highly susceptible to intramolecular attacks. Cyclization of the farnesyl cation may take place onto either of the remaining double bonds with the result that 6-, 10-, or 11-membered rings may be formed. Many sesquiterpenoids have been isolated from plants, fungi, marine organisms, and Streptomyces species. This map shows a few examples of acyclic and cyclic sesquiterpenoids.

## Reactions
Squalene <=> Diploptene (R07322, EC 5.4.99.17). Catalysed by squalene-hopene/tetraprenyl-beta-curcumene cyclase: NWFMUON74_15100.
Squalene => Diplopterol. Squalene + H2O <=> Diplopterol (R07323, EC 4.2.1.129). Catalysed by squalene-hopene/tetraprenyl-beta-curcumene cyclase: NWFMUON74_15100.
